# Predicted complex CELF1-RBM20
Organism: Homo sapiens
Complex Portal accession: CPX-15806

Components:
RBM20 (RNA-binding protein 20, UniProt Q5T481)
CELF1 (CUGBP Elav-like family member 1, UniProt Q92879)

hu.MAP: huMAP3_11214.1
Evidence: machine learning method evidence used in automatic assertion (ECO:0008004)